Organism: Bradymonas sediminis FA350, genome GCF_003258315.1 (Other_Proteobacteria); 12 of 14 orthologous groups of one pathway present.

- GlnS, Glutamyl-tRNA synthetase (COG0008; EC 6.1.1.17): DN745_RS05830 (WP_111332938.1, 803 aa), DN745_RS06090 (WP_111333017.1, 468 aa), DN745_RS16110 (WP_111336393.1, 337 aa)
  tRNA(Glu) + L-glutamate + ATP = L-glutamyl-tRNA(Glu) + AMP + diphosphate
- HemA, Glutamyl-tRNA reductase (COG0373; EC 1.2.1.70): DN745_RS09530 (WP_111334311.1, 433 aa)
  (S)-4-amino-5-oxopentanoate + tRNA(Glu) + NADP(+) = L-glutamyl-tRNA(Glu) + NADPH + H(+)
- HemL, Glutamate-1-semialdehyde aminotransferase (COG0001; EC 5.4.3.8): DN745_RS09580 (WP_111334331.1, 426 aa)
  (S)-4-amino-5-oxopentanoate = 5-aminolevulinate
- HemB, Delta-aminolevulinic acid dehydratase (porphobilinogen synthase) (COG0113; EC 4.2.1.24): DN745_RS09565 (WP_111334325.1, 330 aa)
  2 5-aminolevulinate = porphobilinogen + 2 H2O + H(+)
- HemC, Porphobilinogen deaminase (COG0181; EC 2.5.1.61): DN745_RS09535 (WP_111334313.1, 309 aa)
  4 porphobilinogen + H2O = hydroxymethylbilane + 4 NH4(+)
- HemD, Uroporphyrinogen-III synthase (COG1587; EC 4.2.1.75): DN745_RS09540 (WP_111334315.1, 263 aa)
  hydroxymethylbilane = uroporphyrinogen III + H2O
- HemE, Uroporphyrinogen-III decarboxylase (COG0407; EC 4.1.1.37): DN745_RS09555 (WP_111334321.1, 341 aa)
  uroporphyrinogen III + 4 H(+) = coproporphyrinogen III + 4 CO2
- HemF, Coproporphyrinogen III oxidase, oxygen-dependent (COG0408; EC 1.3.3.3): DN745_RS08185 (WP_111333726.1, 313 aa)
  coproporphyrinogen III + O2 + 2 H(+) = protoporphyrinogen IX + 2 CO2 + 2 H2O
- HemN, Coproporphyrinogen III oxidase, SAM-dependent (COG0635; EC 1.3.98.3): DN745_RS05695 (WP_111332901.1, 465 aa), DN745_RS19090 (WP_111337465.1, 421 aa)
  coproporphyrinogen III + 2 S-adenosyl-L-methionine = protoporphyrinogen IX + 2 5'-deoxyadenosine + 2 L-methionine + 2 CO2
- HemY, Protoporphyrinogen IX oxidase (COG1232; EC 1.3.3.4): DN745_RS02480 (WP_111331862.1, 438 aa), DN745_RS09560 (WP_111334323.1, 489 aa)
  protoporphyrinogen IX + 3 O2 = protoporphyrin IX + 3 H2O2
- HemJ, Protoporphyrinogen oxidase HemJ (COG1981; EC 1.3.99.-): DN745_RS16615 (WP_111336566.1, 149 aa)
- HemH, Protoheme ferro-lyase (ferrochelatase) (COG0276; EC 4.99.1.1): DN745_RS09575 (WP_111334329.1, 365 aa)
Not found in this genome: FldA (COG0716), CysG2 (COG1648)

Pathway or system: Heme biosynthesis.
